Pathway: Pentose and glucuronate interconversions - Corynebacterium efficiens
KEGG pathway cef00040
Organism: Corynebacterium efficiens (Prokaryotes > Bacteria > Actinomycetota > Corynebacterium)
The steps and any description are KEGG's general ones. This genome's genes are matched to them by orthology.
Class: Metabolism > Carbohydrate metabolism

[Reactions]
* UDP-glucose <=> UDP-glucuronate. UDP-glucose + H2O + 2 NAD+ <=> UDP-glucuronate + 2 NADH + 2 H+ (R00286, EC 1.1.1.22). Catalysed by UDPglucose 6-dehydrogenase: CE2662.
* beta-D-Glucuronoside => D-Glucuronate. H2O + beta-D-Glucuronoside <=> D-Glucuronate + Alcohol (R01478, EC 3.2.1.31). Catalysed by beta-glucuronidase: CE2379.
* D-Glucose 1-phosphate => UDP-glucose. UTP + D-Glucose 1-phosphate <=> Diphosphate + UDP-glucose (R00289, EC 2.7.7.9). Catalysed by UTP--glucose-1-phosphate uridylyltransferase: CE0620, CE0956.
* D-Glucuronate <=> D-Fructuronate (R01482, EC 5.3.1.12). Catalysed by glucuronate isomerase: CE2377.
* D-Fructuronate <=> D-Mannonate. D-Mannonate + NAD+ <=> D-Fructuronate + NADH + H+ (R02454, EC 1.1.1.57). Catalysed by fructuronate reductase: CE2378.
* D-Galacturonate <=> D-Tagaturonate (R01983, EC 5.3.1.12). Catalysed by glucuronate isomerase: CE2377.
* D-Ribulose 5-phosphate <=> D-Xylulose 5-phosphate (R01529, EC 5.1.3.1). Catalysed by ribulose-phosphate 3-epimerase: CE1717.
